Pathway: Purine metabolism - Mariniflexile litorale
KEGG pathway mlil00230
Organism: Mariniflexile litorale (Prokaryotes > Bacteria > Bacteroidota > Mariniflexile)
The steps and any description are KEGG's general ones. This genome's genes are matched to them by orthology.
Only part of this genome's gene assignments is listed here.
Class: Metabolism > Nucleotide metabolism

De novo purine biosynthesis, PRPP + glutamine => IMP (module M00048, complete in this genome)
(1) 5-Phospho-alpha-D-ribose 1-diphosphate + L-Glutamine => 5-Phosphoribosylamine. 5-Phosphoribosylamine + Diphosphate + L-Glutamate <=> L-Glutamine + 5-Phospho-alpha-D-ribose 1-diphosphate + H2O (R01072, EC 2.4.2.14). Catalysed by amidophosphoribosyltransferase: QLS71_007625.
(2) 5-Phosphoribosylamine => 5'-Phosphoribosylglycinamide. ATP + 5-Phosphoribosylamine + Glycine <=> ADP + Orthophosphate + 5'-Phosphoribosylglycinamide (R04144, EC 6.3.4.13). Catalysed by phosphoribosylamine---glycine ligase: QLS71_003330, purD (QLS71_006760).
(3) 5'-Phosphoribosylglycinamide => 5'-Phosphoribosyl-N-formylglycinamide. 10-Formyltetrahydrofolate + 5'-Phosphoribosylglycinamide <=> Tetrahydrofolate + 5'-Phosphoribosyl-N-formylglycinamide (R04325, EC 2.1.2.2). Catalysed by phosphoribosylglycinamide formyltransferase 1: QLS71_007640.
(4) 5'-Phosphoribosyl-N-formylglycinamide => 2-(Formamido)-N1-(5'-phosphoribosyl)acetamidine. ATP + 5'-Phosphoribosyl-N-formylglycinamide + L-Glutamine + H2O <=> ADP + Orthophosphate + 2-(Formamido)-N1-(5'-phosphoribosyl)acetamidine + L-Glutamate (R04463, EC 6.3.5.3). Catalysed by phosphoribosylformylglycinamidine synthase: purL (QLS71_011110).
(5) 2-(Formamido)-N1-(5'-phosphoribosyl)acetamidine => Aminoimidazole ribotide. ATP + 2-(Formamido)-N1-(5'-phosphoribosyl)acetamidine <=> ADP + Orthophosphate + Aminoimidazole ribotide (R04208, EC 6.3.3.1). Catalysed by phosphoribosylformylglycinamidine cyclo-ligase: QLS71_011190.
(6) Aminoimidazole ribotide => 5-Carboxyamino-1-(5-phospho-D-ribosyl)imidazole. ATP + Aminoimidazole ribotide + HCO3- <=> ADP + Orthophosphate + 5-Carboxyamino-1-(5-phospho-D-ribosyl)imidazole (R07404, EC 6.3.4.18). Catalysed by 5-(carboxyamino)imidazole ribonucleotide synthase: QLS71_010120.
(7) 5-Carboxyamino-1-(5-phospho-D-ribosyl)imidazole <=> 1-(5-Phospho-D-ribosyl)-5-amino-4-imidazolecarboxylate (R07405, EC 5.4.99.18). Catalysed by 5-(carboxyamino)imidazole ribonucleotide mutase: purE (QLS71_010115).
(8) 1-(5-Phospho-D-ribosyl)-5-amino-4-imidazolecarboxylate <=> 1-(5'-Phosphoribosyl)-5-amino-4-(N-succinocarboxamide)-imidazole. ATP + 1-(5-Phospho-D-ribosyl)-5-amino-4-imidazolecarboxylate + L-Aspartate <=> ADP + Orthophosphate + 1-(5'-Phosphoribosyl)-5-amino-4-(N-succinocarboxamide)-imidazole (R04591, EC 6.3.2.6). Catalysed by phosphoribosylaminoimidazole-succinocarboxamide synthase: QLS71_018435.
(9) 1-(5'-Phosphoribosyl)-5-amino-4-(N-succinocarboxamide)-imidazole <=> 1-(5'-Phosphoribosyl)-5-amino-4-imidazolecarboxamide. 1-(5'-Phosphoribosyl)-5-amino-4-(N-succinocarboxamide)-imidazole <=> Fumarate + 1-(5'-Phosphoribosyl)-5-amino-4-imidazolecarboxamide (R04559, EC 4.3.2.2). Catalysed by adenylosuccinate lyase: purB (QLS71_011385).
(10) 1-(5'-Phosphoribosyl)-5-amino-4-imidazolecarboxamide => 1-(5'-Phosphoribosyl)-5-formamido-4-imidazolecarboxamide. 10-Formyltetrahydrofolate + 1-(5'-Phosphoribosyl)-5-amino-4-imidazolecarboxamide <=> Tetrahydrofolate + 1-(5'-Phosphoribosyl)-5-formamido-4-imidazolecarboxamide (R04560, EC 2.1.2.3). Catalysed by phosphoribosylaminoimidazolecarboxamide formyltransferase / IMP cyclohydrolase: purH (QLS71_004250).
(11) 1-(5'-Phosphoribosyl)-5-formamido-4-imidazolecarboxamide <=> IMP. IMP + H2O <=> 1-(5'-Phosphoribosyl)-5-formamido-4-imidazolecarboxamide (R01127, EC 3.5.4.10). Catalysed by phosphoribosylaminoimidazolecarboxamide formyltransferase / IMP cyclohydrolase: purH.

Guanine ribonucleotide biosynthesis, IMP => GDP,GTP (module M00050, complete in this genome)
(1) IMP => Xanthosine 5'-phosphate. IMP + NAD+ + H2O <=> Xanthosine 5'-phosphate + NADH + H+ (R01130, EC 1.1.1.205). Catalysed by IMP dehydrogenase: guaB (QLS71_019020).
(2) Xanthosine 5'-phosphate => GMP. ATP + Xanthosine 5'-phosphate + Ammonia <=> AMP + Diphosphate + GMP (R01230, EC 6.3.5.2). Catalysed by GMP synthase (glutamine-hydrolysing): guaA (QLS71_017430). Alternatively: ATP + Xanthosine 5'-phosphate + L-Glutamine + H2O <=> AMP + Diphosphate + GMP + L-Glutamate (R01231, EC 6.3.5.2). Catalysed by GMP synthase (glutamine-hydrolysing): guaA.
(3) GMP <=> GDP. ATP + GMP <=> ADP + GDP (R00332, EC 2.7.4.8). Catalysed by guanylate kinase: gmk (QLS71_007860).
(4) GDP <=> GTP. ATP + GDP <=> ADP + GTP (R00330, EC 2.7.4.6). Catalysed by nucleoside-diphosphate kinase: QLS71_003275.

Adenine ribonucleotide biosynthesis, IMP => ADP,ATP (module M00049, complete in this genome)
(1) IMP => N6-(1,2-Dicarboxyethyl)-AMP. GTP + IMP + L-Aspartate <=> GDP + Orthophosphate + N6-(1,2-Dicarboxyethyl)-AMP (R01135, EC 6.3.4.4). Catalysed by adenylosuccinate synthase: QLS71_013570.
(2) N6-(1,2-Dicarboxyethyl)-AMP => AMP. N6-(1,2-Dicarboxyethyl)-AMP <=> Fumarate + AMP (R01083, EC 4.3.2.2). Catalysed by adenylosuccinate lyase: purB.
(3) AMP <=> ADP. ATP + AMP <=> 2 ADP (R00127, EC 2.7.4.3). Catalysed by adenylate kinase: QLS71_010125.
(4) ADP <=> ATP. ATP + NDP <=> ADP + Nucleoside triphosphate (R00331, EC 2.7.4.6). Catalysed by nucleoside-diphosphate kinase: QLS71_003275.

Deoxyribonucleotide biosynthesis, ADP/GDP/CDP/UDP => dATP/dGTP/dCTP/dUTP (module M00053, complete in this genome)
(1) ADP => dADP. dADP + Thioredoxin disulfide + H2O <=> Thioredoxin + ADP (R02017, EC 1.17.4.1). Catalysed by ribonucleoside-diphosphate reductase alpha chain: QLS71_007515, QLS71_011200; ribonucleoside-diphosphate reductase beta chain: QLS71_007520.
(2) dADP <=> dATP. ATP + dADP <=> ADP + dATP (R01137, EC 2.7.4.6). Catalysed by nucleoside-diphosphate kinase: QLS71_003275.
(3) New starting compound: GDP => dGDP. dGDP + Thioredoxin disulfide + H2O <=> GDP + Thioredoxin (R02019, EC 1.17.4.1). Catalysed by ribonucleoside-diphosphate reductase alpha chain: QLS71_007515, QLS71_011200; ribonucleoside-diphosphate reductase beta chain: QLS71_007520.
(4) dGDP <=> dGTP. ATP + dGDP <=> ADP + dGTP (R01857, EC 2.7.4.6). Catalysed by nucleoside-diphosphate kinase: QLS71_003275.
(5) New starting compound: CDP => dCDP. dCDP + Thioredoxin disulfide + H2O <=> Thioredoxin + CDP (R02024, EC 1.17.4.1). Catalysed by ribonucleoside-diphosphate reductase alpha chain: QLS71_007515, QLS71_011200; ribonucleoside-diphosphate reductase beta chain: QLS71_007520.
(6) dCDP => dCTP. ATP + dCDP <=> ADP + dCTP (R02326, EC 2.7.4.6). Catalysed by nucleoside-diphosphate kinase: QLS71_003275.
(7) New starting compound: UDP => dUDP. dUDP + Thioredoxin disulfide + H2O <=> Thioredoxin + UDP (R02018, EC 1.17.4.1). Catalysed by ribonucleoside-diphosphate reductase alpha chain: QLS71_007515, QLS71_011200; ribonucleoside-diphosphate reductase beta chain: QLS71_007520.
(8) dUDP => dUTP. ATP + dUDP <=> ADP + dUTP (R02331, EC 2.7.4.6). Catalysed by nucleoside-diphosphate kinase: QLS71_003275.

Guanine ribonucleotide degradation, GMP => Urate (module M00959, partly present)
(1) GMP => Guanosine. GMP + H2O <=> Guanosine + Orthophosphate (R01227, EC 3.1.3.5). Catalysed by 5'-nucleotidase: QLS71_019145; 5'/3'-nucleotidase: surE (QLS71_010480).
(2) Guanosine <=> Guanine. Guanosine + Orthophosphate <=> Guanine + alpha-D-Ribose 1-phosphate (R02147, EC 2.4.2.1). Catalysed by purine-nucleoside phosphorylase: QLS71_009870; purine-nucleoside phosphorylase: deoD (QLS71_015610); purine/pyrimidine-nucleoside phosphorylase: QLS71_007510.
(3) Guanine => Xanthine. Reaction R01676.
(4) Xanthine => Urate. Reaction R02103 or R02107.

Further reactions
IMP => Inosine. IMP + H2O <=> Inosine + Orthophosphate (R01126, EC 3.1.3.5). Catalysed by 5'-nucleotidase: QLS71_019145; 5'/3'-nucleotidase: surE.
AMP => Adenosine. AMP + H2O <=> Adenosine + Orthophosphate (R00183, EC 3.1.3.5). Catalysed by 5'-nucleotidase: QLS71_019145; 5'/3'-nucleotidase: surE.
Inosine <=> Hypoxanthine. Inosine + Orthophosphate <=> Hypoxanthine + alpha-D-Ribose 1-phosphate (R01863, EC 2.4.2.1). Catalysed by purine-nucleoside phosphorylase: QLS71_009870; purine-nucleoside phosphorylase: deoD; purine/pyrimidine-nucleoside phosphorylase: QLS71_007510.
D-Ribose 5-phosphate => 5-Phospho-alpha-D-ribose 1-diphosphate. ATP + D-Ribose 5-phosphate <=> AMP + 5-Phospho-alpha-D-ribose 1-diphosphate (R01049, EC 2.7.6.1). Catalysed by ribose-phosphate pyrophosphokinase: QLS71_008025.
Adenine => Hypoxanthine. Adenine + H2O <=> Hypoxanthine + Ammonia (R01244, EC 3.5.4.2). Catalysed by adenine deaminase: ade (QLS71_014980).
Adenine <=> Deoxyadenosine. Deoxyadenosine + Orthophosphate <=> Adenine + 2-Deoxy-D-ribose 1-phosphate (R02557, EC 2.4.2.1). Catalysed by purine-nucleoside phosphorylase: QLS71_009870; purine-nucleoside phosphorylase: deoD.
Deoxyadenosine => dAMP. ATP + Deoxyadenosine <=> ADP + dAMP (R02089, EC 2.7.1.76). Catalysed by deoxyadenosine/deoxycytidine kinase: QLS71_004675.
dAMP <=> dADP. ATP + dAMP <=> ADP + dADP (R01547, EC 2.7.4.3). Catalysed by adenylate kinase: QLS71_010125.
dAMP <=> Deoxyadenosine. dAMP + H2O <=> Deoxyadenosine + Orthophosphate (R02088, EC 3.1.3.5). Catalysed by 5'-nucleotidase: QLS71_019145; 5'/3'-nucleotidase: surE.
Deoxyinosine <=> Hypoxanthine. Deoxyinosine + Orthophosphate <=> Hypoxanthine + 2-Deoxy-D-ribose 1-phosphate (R02748, EC 2.4.2.1). Catalysed by purine-nucleoside phosphorylase: QLS71_009870; purine-nucleoside phosphorylase: deoD.
Adenosine <=> Adenine. Adenosine + Orthophosphate <=> Adenine + alpha-D-Ribose 1-phosphate (R01561, EC 2.4.2.1). Catalysed by purine-nucleoside phosphorylase: QLS71_009870; purine-nucleoside phosphorylase: deoD; purine/pyrimidine-nucleoside phosphorylase: QLS71_007510.
Xanthosine 5'-phosphate => Xanthosine. Xanthosine 5'-phosphate + H2O <=> Xanthosine + Orthophosphate (R02719, EC 3.1.3.5). Catalysed by 5'-nucleotidase: QLS71_019145; 5'/3'-nucleotidase: surE.
Xanthosine <=> Xanthine. Xanthosine + Orthophosphate <=> Xanthine + alpha-D-Ribose 1-phosphate (R02297, EC 2.4.2.1). Catalysed by purine-nucleoside phosphorylase: QLS71_009870; purine-nucleoside phosphorylase: deoD; purine/pyrimidine-nucleoside phosphorylase: QLS71_007510.
GMP => IMP. IMP + Ammonia + NADP+ <=> GMP + NADPH + H+ (R01134, EC 1.7.1.7). Catalysed by GMP reductase: QLS71_015495.
dGTP => dGMP. dGTP + H2O <=> dGMP + Diphosphate (R01855, EC 3.6.1.-). Catalysed by XTP/dITP diphosphohydrolase: QLS71_013585.
dGMP <=> Deoxyguanosine. dGMP + H2O <=> Deoxyguanosine + Orthophosphate (R01968, EC 3.1.3.5). Catalysed by 5'-nucleotidase: QLS71_019145; 5'/3'-nucleotidase: surE.
dGMP <=> dGDP. ATP + dGMP <=> ADP + dGDP (R02090, EC 2.7.4.8). Catalysed by guanylate kinase: gmk.
N6-Succino-2-amino-2'-deoxyadenylate => dZMP. N6-Succino-2-amino-2'-deoxyadenylate <=> dZMP + Fumarate (R12851, EC 4.3.2.2). Catalysed by adenylosuccinate lyase: purB.
dZMP => dZDP. dZMP + ATP <=> dZDP + ADP (R12852, EC 2.7.4.8). Catalysed by guanylate kinase: gmk.
dZDP => dZTP. dZDP + ATP <=> dZTP + ADP (R12853, EC 2.7.4.6). Catalysed by nucleoside-diphosphate kinase: QLS71_003275.
Deoxyguanosine <=> Guanine. Deoxyguanosine + Orthophosphate <=> Guanine + 2-Deoxy-D-ribose 1-phosphate (R01969, EC 2.4.2.1). Catalysed by purine-nucleoside phosphorylase: QLS71_009870; purine-nucleoside phosphorylase: deoD.
dGTP => Deoxyguanosine. dGTP + H2O <=> Deoxyguanosine + Triphosphate (R01856, EC 3.1.5.1). Catalysed by dGTPase: dgt (QLS71_007475).
GTP => Guanosine 3'-diphosphate 5'-triphosphate. ATP + GTP <=> AMP + Guanosine 3'-diphosphate 5'-triphosphate (R00429, EC 2.7.6.5). Catalysed by GTP diphosphokinase / guanosine-3',5'-bis(diphosphate) 3'-diphosphatase: QLS71_013580.
Guanosine 3'-diphosphate 5'-triphosphate <=> Guanosine 3',5'-bis(diphosphate). Guanosine 3'-diphosphate 5'-triphosphate + H2O <=> Guanosine 3',5'-bis(diphosphate) + Orthophosphate (R03409, EC 3.6.1.11, 3.6.1.40). Catalysed by exopolyphosphatase / guanosine-5'-triphosphate,3'-diphosphate pyrophosphatase: QLS71_015845.
Guanosine 3',5'-bis(diphosphate) <=> GDP. Guanosine 3',5'-bis(diphosphate) + H2O <=> GDP + Diphosphate (R00336, EC 3.1.7.2). Catalysed by GTP diphosphokinase / guanosine-3',5'-bis(diphosphate) 3'-diphosphatase: QLS71_013580.
IDP <=> ITP. ATP + IDP <=> ADP + ITP (R00722, EC 2.7.4.6). Catalysed by nucleoside-diphosphate kinase: QLS71_003275.
ITP => IMP. ITP + H2O <=> IMP + Diphosphate (R00720, EC 3.6.1.66). Catalysed by XTP/dITP diphosphohydrolase: QLS71_013585.
alpha-D-Ribose 1-phosphate <=> D-Ribose 5-phosphate (R01057, EC 5.4.2.2). Catalysed by phosphoglucomutase: QLS71_002055.
XTP => Xanthosine 5'-phosphate. XTP + H2O <=> Xanthosine 5'-phosphate + Diphosphate (R02720, EC 3.6.1.66). Catalysed by XTP/dITP diphosphohydrolase: QLS71_013585.
dIDP <=> dITP. ATP + dIDP <=> ADP + dITP (R03530, EC 2.7.4.6). Catalysed by nucleoside-diphosphate kinase: QLS71_003275.
dITP => 2'-Deoxyinosine 5'-phosphate. dITP + H2O <=> 2'-Deoxyinosine 5'-phosphate + Diphosphate (R03531, EC 3.6.1.66). Catalysed by XTP/dITP diphosphohydrolase: QLS71_013585.
3'-AMP => Adenosine. 3'-AMP + H2O <=> Adenosine + Orthophosphate (R01562, EC 3.1.3.6). Catalysed by 5'/3'-nucleotidase: surE.
Guanosine 3'-phosphate => Guanosine. Guanosine 3'-phosphate + H2O <=> Guanosine + Orthophosphate (R02148, EC 3.1.3.6). Catalysed by 5'/3'-nucleotidase: surE.
Sulfate => Adenylyl sulfate. ATP + Sulfate <=> Diphosphate + Adenylyl sulfate (R00529, EC 2.7.7.4). Catalysed by sulfate adenylyltransferase subunit 1: QLS71_002685, QLS71_004540; sulfate adenylyltransferase subunit 2: cysD (QLS71_002690), cysD (QLS71_004545).
Adenylyl sulfate => 3'-Phosphoadenylyl sulfate. ATP + Adenylyl sulfate <=> ADP + 3'-Phosphoadenylyl sulfate (R00509, EC 2.7.1.25). Catalysed by adenylylsulfate kinase: cysC (QLS71_002695), cysC (QLS71_012965).

Modules complete in this genome
De novo purine biosynthesis, PRPP + glutamine => IMP (M00048)
Adenine ribonucleotide biosynthesis, IMP => ADP,ATP (M00049)
Guanine ribonucleotide biosynthesis, IMP => GDP,GTP (M00050)
Deoxyribonucleotide biosynthesis, ADP/GDP/CDP/UDP => dATP/dGTP/dCTP/dUTP (M00053)
PRPP biosynthesis, ribose-5P => PRPP (M00005)
